One subsystem of AGORA2 Peptoniphilus lacrimalis 315 B, a genome-scale metabolic model of Peptoniphilus lacrimalis 315 B, version 2.01: 5 reactions and 6 genes.
Reactions are grouped by the subsystem they have in other AGORA2 strains.

- L-alanine + H+ + Pimeloyl-CoA <-> 8-Amino-7-oxononanoate + CO2 + CoA in the cytoplasm. 8-amino-7-oxononanoate synthase (EC 2.3.1.47), no gene assigned.
- 8-Amino-7-oxononanoate + S-Adenosyl-L-methionine <-> S-Adenosyl-4-methylthio-2-oxobutanoate + 7,8-Diaminononanoate in the cytoplasm. adenosylmethionine-8-amino-7-oxononanoate transaminase (EC 2.6.1.62), encoded by 596330.3.706.peg.
- ATP + CO2 + 7,8-Diaminononanoate -> ADP + Dethiobiotin + 3 H+ + phosphate in the cytoplasm. dethiobiotin synthase (EC 6.3.3.3), encoded by 596330.3.707.peg.
- S-Adenosyl-L-methionine + Dethiobiotin + Sulfur -> Biotin + 5-Deoxyadenosine + H+ + L-methionine in the cytoplasm. Biotin synthase (EC 2.8.1.6), encoded by 596330.3.1139.peg.
- Holocarboxylase (biotin covalent bound to Lys residue of apoC) + ATP + Bicarbonate -> ADP + Carboxybiotin-carboxyl-carrier protein + H+ + phosphate in the cytoplasm. biotin-carboxyl-carrier-protein:carbon-dioxide ligase (ADP-forming), encoded by HMPREF0628_RS06445 and unknown gene and HMPREF0628_RS06930 and HMPREF0628_RS06935.

Subsystem: Biotin metabolism